Collecting duct acid secretion - Trichechus manatus latirostris (Florida manatee)
KEGG pathway tmu04966
Organism: Trichechus manatus latirostris (Florida manatee) (Eukaryotes > Animals > Mammals > other Eutheria)
Projected from a reference pathway through KEGG orthologs, so not all of it need apply to this organism.
Class: Organismal Systems > Excretory system

One of the important roles of the collecting duct segment of the kidney nephron is acid secretion. As daily food intake loads acid into the body, urinary acid excretion is essential, and urine pH can drop as low as 4.5. The alpha-intercalated cell of collecting duct is the main responsible for hydrogen secretion into the urine. The carbon dioxide, which is generated in the cells and enters from the blood, is changed to carbonic acid. This carbonic acid is divided into hydrogen ion and bicarbonate ion. Intracellular CA II catalyses the formation of these ions. The hydrogen ion is secreted into the lumen by the luminal H(+)-ATPase. The bicarbonate ion is transported to the blood side by the anion exchanger type 1. Hydrogen ion in the lumen is trapped by urinary buffers. These include ammonium and phosphate.

Genes
- ATP4A (101350003): H+/K+-exchanging ATPase subunit alpha [K01542; EC 7.2.2.19]
- ATP4B (101351289): H+/K+-exchanging ATPase subunit beta [K01543; EC 7.2.2.19]
- ATP6V1A (101355338): V-type proton ATPase catalytic subunit A isoform X1 [K02145; EC 7.1.2.2]
- ATP6V0D2 (101349171): V-type proton ATPase subunit d 2 [K02146]
- ATP6V0D1 (101359254): V-type proton ATPase subunit d 1 isoform X1 [K02146]
- ATP6V1B2 (101346412): V-type proton ATPase subunit B, brain isoform [K02147]
- ATP6V1B1 (101358707): V-type proton ATPase subunit B, kidney isoform [K02147]
- ATP6V1C2 (101347402): V-type proton ATPase subunit C 2 [K02148]
- ATP6V1C1 (101349084): V-type proton ATPase subunit C 1 [K02148]
- ATP6V1D (101356182): V-type proton ATPase subunit D isoform X1 [K02149]
- ATP6V1E2 (101355494): V-type proton ATPase subunit E 2 [K02150]
- ATP6V1E1 (101361881): V-type proton ATPase subunit E 1 [K02150]
- ATP6V1F (101345562): V-type proton ATPase subunit F [K02151]
- ATP6V1G2 (101341550): V-type proton ATPase subunit G 2 isoform X1 [K02152]
- 101341720: V-type proton ATPase subunit G 1-like isoform X1 [K02152]
- ATP6V1G3 (101349363): LOW QUALITY PROTEIN: V-type proton ATPase subunit G 3 [K02152]
- ATP6V1G1 (101356101): V-type proton ATPase subunit G 1 [K02152]
- ATP6V0E1 (101352178): V-type proton ATPase subunit e 1 [K02153]
- ATP6V0E2 (111821627): V-type proton ATPase subunit e 2 [K02153]
- TCIRG1 (101340743): V-type proton ATPase 116 kDa subunit a [K02154]
- ATP6V0A1 (101341455): V-type proton ATPase 116 kDa subunit a isoform X1 [K02154]
- ATP6V0A2 (101341940): V-type proton ATPase 116 kDa subunit a isoform X1 [K02154]
- ATP6V0A4 (101348025): V-type proton ATPase 116 kDa subunit a [K02154]
- ATP6V0C (101360219): V-type proton ATPase 16 kDa proteolipid subunit [K02155]
- SLC4A1 (101350381): band 3 anion transport protein [K06573]
- SLC12A7 (101344969): solute carrier family 12 member 7 [K13627]
- CA2 (101349680): carbonic anhydrase 2 [K18245; EC 4.2.1.1]
